# Predicted complex PIK3IP1-RBM24-RBM38-SRD5A2
Organism: Homo sapiens
Complex Portal accession: CPX-12228

Components:
1. SRD5A2 (3-oxo-5-alpha-steroid 4-dehydrogenase 2, UniProt P31213)
2. PIK3IP1 (Phosphoinositide-3-kinase-interacting protein 1, UniProt Q96FE7)
3. RBM24 (RNA-binding protein 24, UniProt Q9BX46)
4. RBM38 (RNA-binding protein 38, UniProt Q9H0Z9)

hu.MAP: huMAP3_12880.1
Evidence: machine learning method evidence used in automatic assertion (ECO:0008004)